8 > 2 > 2 > 10 > 4
Solanum tuberosum, MapMan bin assignment (Mercator4 v7, UniTato)

Identifier: 8.2.2.10.4
Parent bin: Secondary metabolism > phenolics biosynthesis > flavonoid biosynthesis > anthocyanidins

Genes assigned to this bin (1):
- Soltu.DM.05G002550
